Ketogenesis and ketolysis
Rattus norvegicus pathway, WikiPathways WP4742
This pathway was inferred from Homo sapiens pathway WP4742.gpml (WP4742_r140506) with a 88.0% conversion rate.
Classified as: ketone bodies degradation pathway; glial cell; hepatocyte; neuron; ketone bodies metabolic pathway

This pathway depicts several metabolic pathways involved in ketogenic diet treatment.
In hepatocytes in the liver, fatty acids (FAs) are normally transformed into acetyl-CoA, which can then enters the TCA (Krebs) cycle for energy production. 
However, when FA levels are to high for the TCA cycle to be utilized completely, acetyl-CoA is used in ketogenesis and ketolysis.
These processes are a complex process of transporter proteins and several other (mitochondrial) pathways (Masino and Rho, fig 1).

Steps of the pathway:
- Ketogenic Diet -> Fatty acids (FA)
- Fatty acids (FA) is linked to Slc25a20 [extracellular region]
- Fatty acids (FA) is linked to FA [capillary]
- Slc25a20 [extracellular region] -> Acetyl-CoA [extracellular region] (promoted by [FAO] [extracellular region])
- Acetyl-CoA [extracellular region] => ACA [extracellular region] (promoted by [Ketogenesis] [extracellular region])
- Acetyl-CoA [extracellular region] -> [TCA (Krebs)cycle] [nucleus]
- ACA [extracellular region] => acetone [extracellular region] + CO₂ [extracellular region]
- ACA [extracellular region] is linked to ACA [capillary]
- ACA [extracellular region] => BHB [extracellular region]
- acetone [extracellular region] -> acetone [capillary]
- acetone [capillary] -> acetone [neuron]
- ACA [capillary] -> [MRC] [inner mitochondrial membrane] (also taking part, side not shown in the drawing: BHB [capillary], BHB [glial cell]; catalysed by Slc16a1)
- [MRC] [inner mitochondrial membrane] -> BHB [inner mitochondrial membrane] + ACA [inner mitochondrial membrane]
- BHB [inner mitochondrial membrane] => ACA [inner mitochondrial membrane] (catalysed by Bdh1 [inner mitochondrial membrane])
- ACA [inner mitochondrial membrane] => Acetoacetyl -CoA [inner mitochondrial membrane] (catalysed by Oxct1 [inner mitochondrial membrane])
- Acetoacetyl -CoA [inner mitochondrial membrane] => Acetyl-CoA [inner mitochondrial membrane] (catalysed by Acat1 [inner mitochondrial membrane])
- Acetyl-CoA [inner mitochondrial membrane] -> [TCA (Krebs) cycle] [inner mitochondrial membrane]
- [TCA (Krebs) cycle] [inner mitochondrial membrane] -> ATP [inner mitochondrial membrane]
- BHB [extracellular region] => ACA [extracellular region]
- BHB [extracellular region] is linked to BHB [capillary]
- [TCA (Krebs)cycle] [nucleus] -> Oxaloacetate [nucleus]
- Oxaloacetate [nucleus] => glucose [hepatocyte] (promoted by [Gluconeogenesis] [extracellular region])
- glucose [hepatocyte] is linked to glucose [capillary]
- glucose [capillary] is linked to glucose [blood brain barrier (bbb)] (catalysed by Slc2a1)
- glucose [blood brain barrier (bbb)] is linked to glucose [glial cell]
- glucose [blood brain barrier (bbb)] -> [Glycolysis] [neuron]
- [Glycolysis] [neuron] -> pyruvate [neuron]
- pyruvate [neuron] is linked to pyruvate [inner mitochondrial membrane]
- pyruvate [inner mitochondrial membrane] => Acetyl-CoA [inner mitochondrial membrane]
- pyruvate [inner mitochondrial membrane] is linked to pyruvate [neuron]
- FA [capillary] is linked to FA [neuron] (catalysed by ? [blood brain barrier (bbb)])
- FA [neuron] is linked to Ucp2 [inner mitochondrial membrane] (catalysed by Cpt2 [neuron])
- Ucp2 [inner mitochondrial membrane] stimulates ATP [inner mitochondrial membrane]
- Ucp2 [inner mitochondrial membrane] is linked to Acetyl-CoA [inner mitochondrial membrane]

Gene products (8): Cpt2, Oxct1, Slc25a20, Bdh1, Slc16a1, Ucp2, Slc2a1, Acat1

Small molecules: ATP, Fatty acids (FA), BHB, acetone, ACA, Acetyl-CoA, glucose, Acetoacetyl -CoA, pyruvate, CO₂, Oxaloacetate, FA

Linked pathways: Mitochondrial LC-Fatty Acid Beta-Oxidation; FAO; MRC; TCA (Krebs)cycle; Gluconeogenesis; Glycolysis; Ketogenesis; TCA (Krebs) cycle
Diagram labels: Mitochondrion; Inner mitochondrial membrane; Outer mitochondrial membrane; Capillary; Hepatocyte; Neuron; Blood Brain Barrier (BBB); Glial Cell
Notes on components:
- Cpt2: CPT1 (mitochondrial isoform) aka carnitine palmitoyl transferase
- [MRC]: MRC aka mitochondrial respiratory complex
- Oxct1: AKA succinyl-CoA-3-oxaloacid CoA transferase (SCOT)
- Slc25a20: CAT aka carnitine translocase
- Bdh1: AKA 3-hydroxybutyrate dehydrogenase
- BHB: BHB aka β-hydroxybutyrate
- ACA: ACA aka Acetoacetate
- Slc16a1: Gene: SLC16A1
- Ucp2: Mitochondrial transporter proteins which creates proton leaks across the inner mitochondrial membrane, allowing uncoupling oxidative phosphorylation from ATP synthesis. As a result, energy is dissipated in the form of heat. Source [https://www.uniprot.org/uniprot/P55851]
- Acat1: mitochondrial acetoacetyl-CoA thiolase
Literature for components:
- [FAO]: PMID 29882869
- BHB: PMID 28826372
- Slc2a1: PMID 8839927
References:
- Olson AL et al. (1996) Structure, function, and regulation of the mammalian facilitative glucose transporter gene family. Annu Rev Nutr. PMID 8839927
- Sharpe AJ et al. (2018) Mitochondrial Fatty Acid Oxidation Disorders Associated with Short-Chain Enoyl-CoA Hydratase (ECHS1) Deficiency. Cells. PMID 29882869
- Newman JC et al. (2017) β-Hydroxybutyrate: A Signaling Metabolite. Annu Rev Nutr. PMID 28826372
- Noebels JL et al. (2012) Jasper's Basic Mechanisms of the Epilepsies [Internet]. 4th edition. https://www.ncbi.nlm.nih.gov/books/NBK98219/figure/masino.f1/; National Center for Biotechnology Information (US). ISBN 9780199746545